Organism: Lonicera japonica
Source: MapMan bin assignment (PLAZA 5.0)

Genes assigned to this bin (1):
- Lj2A231G41

MapMan bin: Lipid metabolism > glycerolipid biosynthesis > phosphatidate > plastidial phosphatidate biosynthesis > glycerol-3-phosphate acyltransferase (ATS1)
Identifier: 5.2.1.1.2
Parent bin: Lipid metabolism > glycerolipid biosynthesis > phosphatidate > plastidial phosphatidate biosynthesis
